# Aminoacyl-tRNA biosynthesis - Evansella cellulosilytica
KEGG pathway bco00970
Organism: Evansella cellulosilytica (Prokaryotes > Bacteria > Bacilli > Evansella)
The steps and any description are KEGG's general ones. This genome's genes are matched to them by orthology.
Class: Genetic Information Processing > Translation

Reactions:
* L-Tyrosine => L-Tyrosyl-tRNA(Tyr). ATP + L-Tyrosine + tRNA(Tyr) <=> AMP + Diphosphate + L-Tyrosyl-tRNA(Tyr) (R02918, EC 6.1.1.1). Catalysed by tyrosyl-tRNA synthetase: Bcell_3265.
* L-Alanine => L-Alanyl-tRNA. ATP + L-Alanine + tRNA(Ala) <=> AMP + Diphosphate + L-Alanyl-tRNA (R03038, EC 6.1.1.7). Catalysed by alanyl-tRNA synthetase: Bcell_1525.
* L-Arginine => L-Arginyl-tRNA(Arg). ATP + L-Arginine + tRNA(Arg) <=> AMP + Diphosphate + L-Arginyl-tRNA(Arg) (R03646, EC 6.1.1.19). Catalysed by arginyl-tRNA synthetase: Bcell_0311, Bcell_4123.
* L-Asparagine => L-Asparaginyl-tRNA(Asn). ATP + L-Asparagine + tRNA(Asn) <=> AMP + Diphosphate + L-Asparaginyl-tRNA(Asn) (R03648, EC 6.1.1.22). Catalysed by asparaginyl-tRNA synthetase: Bcell_1912.
* L-Asparaginyl-tRNA(Asn) => L-Aspartyl-tRNA(Asn). L-Asparaginyl-tRNA(Asn) + L-Glutamate + Orthophosphate + ADP <=> L-Aspartyl-tRNA(Asn) + L-Glutamine + ATP + H2O (R04212, EC 6.3.5.6). Catalysed by aspartyl-tRNA(Asn)/glutamyl-tRNA(Gln) amidotransferase subunit A: Bcell_0435; aspartyl-tRNA(Asn)/glutamyl-tRNA(Gln) amidotransferase subunit B: Bcell_0436; aspartyl-tRNA(Asn)/glutamyl-tRNA(Gln) amidotransferase subunit C: Bcell_0434.
* L-Cysteine => L-Cysteinyl-tRNA(Cys). ATP + L-Cysteine + tRNA(Cys) <=> AMP + Diphosphate + L-Cysteinyl-tRNA(Cys) (R03650, EC 6.1.1.16). Catalysed by cysteinyl-tRNA synthetase: Bcell_0095.
* L-Glutamate => L-Glutamyl-tRNA(Gln). ATP + L-Glutamate + tRNA(Gln) <=> AMP + Diphosphate + L-Glutamyl-tRNA(Gln) (R03651, EC 6.1.1.24). Catalysed by nondiscriminating glutamyl-tRNA synthetase: Bcell_0093.
* L-Glutamine => Glutaminyl-tRNA. ATP + L-Glutamine + tRNA(Gln) <=> AMP + Diphosphate + Glutaminyl-tRNA (R03652, EC 6.1.1.18). Catalysed by glutaminyl-tRNA synthetase: Bcell_4175.
* Glutaminyl-tRNA => L-Glutamyl-tRNA(Gln). Glutaminyl-tRNA + L-Glutamate + Orthophosphate + ADP <=> L-Glutamyl-tRNA(Gln) + L-Glutamine + ATP + H2O (R03905, EC 6.3.5.7). Catalysed by aspartyl-tRNA(Asn)/glutamyl-tRNA(Gln) amidotransferase subunit A: Bcell_0435; aspartyl-tRNA(Asn)/glutamyl-tRNA(Gln) amidotransferase subunit B: Bcell_0436; aspartyl-tRNA(Asn)/glutamyl-tRNA(Gln) amidotransferase subunit C: Bcell_0434.
* Glycine => Glycyl-tRNA(Gly). ATP + Glycine + tRNA(Gly) <=> AMP + Diphosphate + Glycyl-tRNA(Gly) (R03654, EC 6.1.1.14). Catalysed by glycyl-tRNA synthetase alpha chain: Bcell_1610; glycyl-tRNA synthetase beta chain: Bcell_1611.
* L-Histidine => L-Histidyl-tRNA(His). ATP + L-Histidine + tRNA(His) <=> AMP + Diphosphate + L-Histidyl-tRNA(His) (R03655, EC 6.1.1.21). Catalysed by histidyl-tRNA synthetase: Bcell_1511.
* L-Isoleucine => L-Isoleucyl-tRNA(Ile). ATP + L-Isoleucine + tRNA(Ile) <=> AMP + Diphosphate + L-Isoleucyl-tRNA(Ile) (R03656, EC 6.1.1.5). Catalysed by isoleucyl-tRNA synthetase: Bcell_2575, Bcell_1089.
* L-Leucine => L-Leucyl-tRNA. ATP + L-Leucine + tRNA(Leu) <=> AMP + Diphosphate + L-Leucyl-tRNA (R03657, EC 6.1.1.4). Catalysed by leucyl-tRNA synthetase: Bcell_3314.
* L-Lysine => L-Lysyl-tRNA. ATP + L-Lysine + tRNA(Lys) <=> AMP + Diphosphate + L-Lysyl-tRNA (R03658, EC 6.1.1.6). Catalysed by lysyl-tRNA synthetase, class II: Bcell_0082.
* L-Methionine => L-Methionyl-tRNA. ATP + L-Methionine + tRNA(Met) <=> AMP + Diphosphate + L-Methionyl-tRNA (R03659, EC 6.1.1.10). Catalysed by methionyl-tRNA synthetase: Bcell_0038.
* L-Methionyl-tRNA + 10-Formyltetrahydrofolate <=> Tetrahydrofolate + N-Formylmethionyl-tRNA (R03940, EC 2.1.2.9). Catalysed by methionyl-tRNA formyltransferase: Bcell_2553.
* L-Phenylalanine => L-Phenylalanyl-tRNA(Phe). ATP + L-Phenylalanine + tRNA(Phe) <=> AMP + Diphosphate + L-Phenylalanyl-tRNA(Phe) (R03660, EC 6.1.1.20). Catalysed by phenylalanyl-tRNA synthetase alpha chain: Bcell_3185; phenylalanyl-tRNA synthetase beta chain: Bcell_3184.
* L-Proline => L-Prolyl-tRNA(Pro). ATP + L-Proline + tRNA(Pro) <=> AMP + Diphosphate + L-Prolyl-tRNA(Pro) (R03661, EC 6.1.1.15). Catalysed by prolyl-tRNA synthetase: Bcell_2462, Bcell_1264.
* L-Serine => L-Seryl-tRNA(Ser). ATP + L-Serine + tRNA(Ser) <=> AMP + Diphosphate + L-Seryl-tRNA(Ser) (R03662, EC 6.1.1.11). Catalysed by seryl-tRNA synthetase: Bcell_0015.
* L-Threonine => L-Threonyl-tRNA(Thr). ATP + L-Threonine + tRNA(Thr) <=> AMP + Diphosphate + L-Threonyl-tRNA(Thr) (R03663, EC 6.1.1.3). Catalysed by threonyl-tRNA synthetase: Bcell_3201.
* L-Tryptophan => L-Tryptophanyl-tRNA(Trp). ATP + L-Tryptophan + tRNA(Trp) <=> AMP + Diphosphate + L-Tryptophanyl-tRNA(Trp) (R03664, EC 6.1.1.2). Catalysed by tryptophanyl-tRNA synthetase: Bcell_2912.
* L-Valine => L-Valyl-tRNA(Val). ATP + L-Valine + tRNA(Val) <=> AMP + Diphosphate + L-Valyl-tRNA(Val) (R03665, EC 6.1.1.9). Catalysed by valyl-tRNA synthetase: Bcell_3118.
* L-Aspartate => L-Aspartyl-tRNA(Asp). tRNA(Asp) + L-Aspartate + ATP <=> L-Aspartyl-tRNA(Asp) + Diphosphate + AMP (R05577, EC 6.1.1.12). Catalysed by aspartyl-tRNA synthetase: Bcell_1512.
* L-Glutamate => L-Glutamyl-tRNA(Glu). tRNA(Glu) + L-Glutamate + ATP <=> L-Glutamyl-tRNA(Glu) + Diphosphate + AMP (R05578, EC 6.1.1.24). Catalysed by nondiscriminating glutamyl-tRNA synthetase: Bcell_0093.
* L-Serine => L-Seryl-tRNA(Sec). ATP + L-Serine + tRNA(Sec) <=> AMP + Diphosphate + L-Seryl-tRNA(Sec) (R08218, EC 6.1.1.11). Catalysed by seryl-tRNA synthetase: Bcell_0015.
* L-Seryl-tRNA(Sec) => L-Selenocysteinyl-tRNA(Sec). L-Seryl-tRNA(Sec) + Selenophosphoric acid <=> L-Selenocysteinyl-tRNA(Sec) + Orthophosphate (R08219, EC 2.9.1.1). Catalysed by L-seryl-tRNA(Ser) seleniumtransferase: Bcell_2136, Bcell_3700.

Other genes on the map:
* Bcell_R0090: tRNA-Ala [K14218]
* Bcell_R0010: tRNA-Ala [K14218]
* Bcell_R0106: tRNA-Ala [K14218]
* Bcell_R0032: tRNA-Ala [K14218]
* Bcell_R0021: tRNA-Ala [K14218]
* Bcell_R0088: tRNA-Arg [K14219]
* Bcell_R0074: tRNA-Arg [K14219]
* Bcell_R0019: tRNA-Arg [K14219]
* Bcell_R0040: tRNA-Arg [K14219]
* Bcell_R0097: tRNA-Arg [K14219]
* Bcell_R0025: tRNA-Asn [K14220]
* Bcell_R0050: tRNA-Asn [K14220]
* Bcell_R0033: tRNA-Asn [K14220]
* Bcell_R0066: tRNA-Asn [K14220]
* Bcell_R0094: tRNA-Asn [K14220]
* Bcell_R0026: tRNA-Asn [K14220]
* Bcell_R0027: tRNA-Asn [K14220]
* Bcell_R0037: tRNA-Asp [K14221]
* Bcell_R0113: tRNA-Asp [K14221]
* Bcell_R0103: tRNA-Asp [K14221]
* Bcell_R0055: tRNA-Asp [K14221]
* Bcell_R0063: tRNA-Cys [K14222]
* Bcell_R0030: tRNA-Gln [K14223]
* Bcell_R0061: tRNA-Gln [K14223]
* Bcell_R0099: tRNA-Gln [K14223]
* Bcell_R0073: tRNA-Gln [K14223]
* Bcell_R0029: tRNA-Glu [K14224]
* Bcell_R0092: tRNA-Glu [K14224]
* Bcell_R0115: tRNA-Glu [K14224]
* Bcell_R0035: tRNA-Glu [K14224]
* Bcell_R0052: tRNA-Glu [K14224]
* Bcell_R0017: tRNA-Gly [K14225]
* Bcell_R0062: tRNA-Gly [K14225]
* Bcell_R0042: tRNA-Gly [K14225]
* Bcell_R0096: tRNA-Gly [K14225]
* Bcell_R0089: tRNA-Gly [K14225]
* Bcell_R0067: tRNA-Gly [K14225]
* Bcell_R0098: tRNA-Gly [K14225]
* Bcell_R0060: tRNA-His [K14226]
* Bcell_R0100: tRNA-His [K14226]
* Bcell_R0009: tRNA-Ile [K14227]
* Bcell_R0095: tRNA-Ile [K14227]
* Bcell_R0043: tRNA-Ile [K14227]
* Bcell_R0016: tRNA-Leu [K14228]
* Bcell_R0038: tRNA-Leu [K14228]
* Bcell_R0039: tRNA-Leu [K14228]
* Bcell_R0064: tRNA-Leu [K14228]
* Bcell_R0018: tRNA-Leu [K14228]
* Bcell_R0065: tRNA-Leu [K14228]
* Bcell_R0015: tRNA-Lys [K14229]
* Bcell_R0031: tRNA-Lys [K14229]
* Bcell_R0091: tRNA-Lys [K14229]
* Bcell_R0054: tRNA-Met [K14230]
* Bcell_R0114: tRNA-Met [K14230]
* Bcell_R0070: tRNA-Met [K14230]
* Bcell_R0069: tRNA-Met [K14230]
* Bcell_R0105: tRNA-Met [K14230]
* Bcell_R0056: tRNA-Phe [K14231]
* Bcell_R0112: tRNA-Phe [K14231]
* Bcell_R0020: tRNA-Pro [K14232]
* Bcell_R0041: tRNA-Pro [K14232]
* Bcell_R0051: tRNA-Ser [K14233]
* Bcell_R0071: tRNA-Ser [K14233]
* Bcell_R0104: tRNA-Ser [K14233]
* Bcell_R0034: tRNA-Ser [K14233]
* Bcell_R0093: tRNA-Ser [K14233]
* Bcell_R0014: tRNA-Thr [K14234]
* Bcell_R0057: tRNA-Thr [K14234]
* Bcell_R0111: tRNA-Thr [K14234]
* Bcell_R0028: tRNA-Thr [K14234]
* Bcell_R0059: tRNA-Trp [K14235]
* Bcell_R0101: tRNA-Trp [K14235]
* Bcell_R0087: tRNA-Trp [K14235]
* Bcell_R0058: tRNA-Tyr [K14236]
* Bcell_R0102: tRNA-Tyr [K14236]
* Bcell_R0086: tRNA-Val [K14237]
* Bcell_R0013: tRNA-Val [K14237]
* Bcell_R0036: tRNA-Val [K14237]
* Bcell_R0053: tRNA-Val [K14237]
* Bcell_R0116: tRNA-Sec [K14238]
* Bcell_R0117: tRNA-Sec [K14238]
